Reactions with no subsystem in unclassified Opitutae (metagenomic species pangenome msp_0465) (part 2 of 3)
Subsystem of Gut microbiome atlas model msp_0465, a genome-scale metabolic model of unclassified Opitutae (metagenomic species pangenome msp_0465). It holds 508 reactions.

- 2 S + Dethiobiotin -> BIOT + H2S in the cytosol. Dethiobiotin:sulfur sulfurtransferase (EC 2.8.1.6), no gene assigned.
- ATP + H+ + BIOT + Apo-[acetyl-CoA carboxylase] -> PPi + AMP + Holo-[acetyl-CoA carboxylase] in the cytosol. Biotin:apo-[acetyl-CoA:carbondioxide ligase (ADP-forming)] ligase (EC 6.3.4.15), no gene assigned.
- H2O + sn-glycero-3-Phospho-1-inositol -> Glycerol-3-phosphate + L-Inositol in the cytosol. sn-Glycero-3-phospho-1-inositol glycerophosphohydrolase (EC 3.1.4.44, 3.1.4.46), no gene assigned.
- H2O + Arylsulfate -> Sulfate + H+ + Phenol in the cytosol. Phenol sulfate sulfohydrolase (EC 3.1.6.1), no gene assigned.
- 54.613 H2O + 59.98 ATP + 0.001787 NAD + 4.5e-05 NADH + 0.000335 NADPH + 0.000112 NADP + 0.000168 CoA + 0.01128 NH3 + 0.000223 FAD + 0.000223 Pyridoxal phosphate + 0.000223 S-Adenosyl-L-methionine + 0.000279 Acetyl-CoA + 0.2557 L-Glutamate + 0.000223 Heme + 0.003008 Mn2+ + 0.5953 Glycine + 0.003008 Zn2+ + 0.4991 L-Alanine + 0.2091 GTP + 0.3334 L-Lysine + 0.2342 L-Aspartate + 0.000223 GSH + 0.00376 Sulfate + 0.2874 L-Arginine + 0.1298 CTP + 0.2557 L-Glutamine + 0.2097 L-Serine + 0.000223 TPP + 0.003008 Cu2+ + 0.1493 L-Methionine + 0.1401 UTP + 0.004512 Ca2+ + 0.05523 L-Tryptophan + 0.18 L-Phenylalanine + 0.134 L-Tyrosine + 3.1e-05 Malonyl-CoA + 9.8e-05 Succinyl-CoA + 0.08899 L-Cysteine + 0.000223 Tetrahydrofolate + 0.004512 Cl- + 0.4378 L-Leucine + 0.02481 dATP + 0.03327 Putrescine + 0.0921 L-Histidine + 0.000223 5-10-Methylenetetrahydrofolate + 0.2148 L-Proline + 0.2342 L-Asparagine + 0.003008 Co2+ + 0.4119 L-Valine + 0.2465 L-Threonine + 0.000223 10-Formyltetrahydrofolate + 0.000223 Chorismate + 0.000223 Riboflavin + 0.02561 dGTP + 0.007519 Mg + 0.006744 Spermidine + 0.2823 L-Isoleucine + 0.000223 5-Methyltetrahydrofolate + 0.02561 dCTP + 0.02481 TTP + 0.000223 Siroheme + 5.5e-05 Bactoprenyl diphosphate + 0.006767 Fe2+ + 0.006767 fe3 + 0.001345 two linked disacharide tripeptide murein units (uncrosslinked, middle of chain) + 0.000605 two disacharide linked murein units, tripeptide crosslinked tetrapeptide (A2pm->D-ala) (middle of chain) + 0.005381 two linked disacharide tetrapeptide murein units (uncrosslinked, middle of chain) + 0.005448 two disacharide linked murein units, tetrapeptide corsslinked tetrapeptide (A2pm->D-ala) (middle of chain) + 0.000673 three disacharide linked murein units (tetrapeptide crosslinked tetrapeptide (A2pm->D-ala) & tetrapeptide corsslinked tetrapeptide (A2pm->D-ala)) (middle of chain) -> 59.81 ADP + 58.8062 Phosphate + 0.7498 PPi + 59.81 H+ + Biomass in the cytosol. Biomass_Bacteria, no gene assigned.
- H2O + S-Ribosylhomocysteine -> D-Ribose + Homocysteine in the cytosol. S-(5-deoxy-D-ribos-5-yl)-L-homocysteine homocysteine-lyase (EC 4.4.1.21), no gene assigned.
- Citrate <-> Isocitrate in the cytosol. citrate hydro-lyase (EC 4.2.1.3), no gene assigned.
- H2O + Lactose-6-phosphate -> Phosphate + H+ + LACT in the cytosol. Lactose 6-phosphate galactohydrolase (EC 3.2.1.23), no gene assigned.
- H2O + LACT -> D-Glucose + Galactose in the cytosol. Lactose galactohydrolase (EC 3.2.1.108, 3.2.1.23), no gene assigned.
- Maltose + Maltohexaose <-> D-Glucose + Maltoheptaose in the cytosol. Amylomaltase (maltohexaose) (EC 2.4.1.25), no gene assigned.
- Acetyl-CoA + D-Glucose -> CoA + 6-Acetyl-D-glucose in the cytosol. D-glucose O-acetyltransferase (EC 2.3.1.79), no gene assigned.
- ATP + D-Glucose -> ADP + beta-D-Glucose 6-phosphate in the cytosol. Glucokinase (EC 2.7.1.2), no gene assigned.
- H2O + alpha-Methyl-D-glucoside <-> D-Glucose + Methanol in the cytosol. beta-glucosidase (methyl-alpha-D-glucoside) (EC 3.2.1.21), no gene assigned.
- H2O + beta-Methylglucoside <-> D-Glucose + Methanol in the cytosol. beta-glucosidase (EC 3.2.1.21), no gene assigned.
- H2O + Protein glutamate methyl ester <-> H+ + Methanol + Protein glutamate in the cytosol. Protein-L-glutamate-O4-methyl-ester acylhydrolase (EC 3.1.1.61), no gene assigned.
- beta D-Galactose <-> Galactose in the cytosol. aldose-1-epimerase (EC 5.1.3.3), no gene assigned.
- H2O + N-Acetyl-O-acetylneuraminate -> Acetate + H+ + Neu5Ac in the cytosol. N-Acyl-O-acetylneuraminate O-acetylesterase (EC 3.1.1.53), no gene assigned.
- CTP + Sedoheptulose7-phosphate -> CDP + Sedoheptulose 1,7-bisphosphate in the cytosol. CTP:Sedoheptulose 7-phosphate 1-phosphotransferase (EC 2.7.1.11), no gene assigned.
- UTP + Sedoheptulose7-phosphate -> UDP + Sedoheptulose 1,7-bisphosphate in the cytosol. UTP:Sedoheptulose 7-phosphate 1-phosphotransferase (EC 2.7.1.11), no gene assigned.
- ITP + Sedoheptulose7-phosphate -> IDP + Sedoheptulose 1,7-bisphosphate in the cytosol. ITP:Sedoheptulose 7-phosphate 1-phosphotransferase (EC 2.7.1.11), no gene assigned.
- H2O + Pyrimidine 5'-nucleotide -> 3 H+ + ribose-5-phosphate + Pyrimidine in the cytosol. Pyrimidine-5'-nucleotide phosphoribo(deoxyribo)hydrolase (EC 3.2.2.10), no gene assigned.
- TPP + Sedoheptulose7-phosphate <-> ribose-5-phosphate + 2-(1,2-Dihydroxyethyl)-TPP in the cytosol. D-Sedoheptulose-7-phosphate:thiamin diphosphate (EC 2.2.1.1), no gene assigned.
- TPP + D-Xylulose5-phosphate <-> Glyceraldehyde3-phosphate + 2-(1,2-Dihydroxyethyl)-TPP in the cytosol. D-xylulose-5-phosphate:thiamin diphosphate (EC 2.2.1.1, 2.2.1.3), no gene assigned.
- H2O + Pyruvate + Glyceraldehyde3-phosphate -> Phosphate + CO2 + 1-Deoxy-D-xylulose in the cytosol. Hypothetical enzyme, no gene assigned.
- L-Tyrosine + L-Cysteine + 1-Deoxy-D-xylulose -> H2O + CO2 + NH3 + Pyruvate + 2 H+ + 4-Methyl-5--2-hydroxyethyl-thiazole + 4-Hydroxy-benzylalcohol in the cytosol. thiazole synthesis from xylulose, no gene assigned.
- TPP + ALCTT <-> Pyruvate + 2-Hydroxyethyl-ThPP in the cytosol. 2-Acetolactate pyruvate-lyase (carboxylating) (EC 2.2.1.6), no gene assigned.
- CoA + Pyruvate + Oxidizedferredoxin -> CO2 + Acetyl-CoA + H+ + Reducedferredoxin in the cytosol. rxn05938 (EC 1.2.7.1), no gene assigned.
- Acetyl-CoA + Maltose -> CoA + Acetyl-maltose in the cytosol. Acetyl-CoA:maltose O-acetyltransferase (EC 2.3.1.79), no gene assigned.
- 14 NADPH + Acetyl-CoA + 20 H+ + 7 Malonyl-CoA -> 6 H2O + 14 NADP + 8 CoA + 7 CO2 + Palmitate in the cytosol. KAS8 (EC 2.3.1.41), no gene assigned.
- 12 NADPH + Acetyl-CoA + 17 H+ + 6 Malonyl-CoA -> 5 H2O + 12 NADP + 7 CoA + 6 CO2 + Myristic acid in the cytosol. b-ketoacyl synthetase (n-C14:0) (EC 2.3.1.41), no gene assigned.
- 16 NADPH + Acetyl-CoA + 23 H+ + 8 Malonyl-CoA -> 7 H2O + 16 NADP + 9 CoA + 8 CO2 + ocdca in the cytosol. b-ketoacyl synthetase (n-C18:0) (EC 2.3.1.41), no gene assigned.
- 15 NADPH + Acetyl-CoA + 22 H+ + 8 Malonyl-CoA -> 7 H2O + 15 NADP + 9 CoA + 8 CO2 + octadecenoate in the cytosol. b-ketoacyl synthetase (n-C18:1) (EC 2.3.1.41), no gene assigned.
- 13 NADPH + Acetyl-CoA + 19 H+ + 7 Malonyl-CoA -> 6 H2O + 13 NADP + 8 CoA + 7 CO2 + hexadecenoate in the cytosol. b-ketoacyl synthetase (n-C16:1) (EC 2.3.1.41), no gene assigned.
- H2O + 4-Coumaroyl-CoA <-> Acetyl-CoA + p-Hydroxybenzaldehyde in the cytosol. Enoyl-CoA hydratase/aldolase, no gene assigned.
- H2O + NAD + CoA + 4-Coumaroyl-CoA <-> NADH + Acetyl-CoA + H+ + 4-hydroxybenoyl-CoA in the cytosol. 4-hydroxybenzoyl-CoA formation, no gene assigned.
- Acetyl-CoA + Phosphinothricin <-> CoA + N-Acetylphinothricin in the cytosol. acetyl-CoA:phosphinothricin N-acetyltransferase (EC 2.3.1.183), no gene assigned.
- H2O + 4-hydroxybenoyl-CoA <-> CoA + H+ + 4-Hydroxybenzoate in the cytosol. 4-hydroxybenzoate formation, no gene assigned.
- NAD + 4-Hydroxy-benzylalcohol <-> NADH + H+ + p-Hydroxybenzaldehyde in the cytosol. 4-hydroxy-benzyl-alcohol dehydrogenase, no gene assigned.
- 2 L-Glutamate + Oxidizedferredoxin <-> 2-Oxoglutarate + L-Glutamine + 2 H+ + Reducedferredoxin in the cytosol. L-Glutamate:ferredoxin oxidoreductase (transaminating) (EC 1.4.7.1), no gene assigned.
- 2-Oxoglutarate + 4-Hydroxy-L-glutamate <-> L-Glutamate + 4-Hydroxy-2-oxoglutarate in the cytosol. 4-Hydroxy-L-glutamate:2-oxoglutarate aminotransferase (EC 2.6.1.23, 2.6.1.1), no gene assigned.
- ATP + L-Glutamate + 10-Formyltetrahydrofolate -> ADP + Phosphate + H+ + 10-Formyl-THF-L-glutamate in the cytosol. 10-Formyltetrahydrofolate:L-glutamate ligase (ADP-forming) (EC 6.3.2.12, 6.3.2.17), no gene assigned.
- ATP + L-Glutamate + 10-Formyl-THF-L-glutamate -> ADP + Phosphate + H+ + 10-Formyl-THF-polyglutamate in the cytosol. 10-Formyltetrahydrofolyl L-glutamate:L-glutamate gamma-ligase (EC 6.3.2.17), no gene assigned.
- NADPH + CO2 + 2-Oxoglutarate -> NADP + 2 H+ + Oxalosuccinate in the cytosol. Oxalosuccinate:NADP+ oxidoreductase (decarboxylating) (EC 1.1.1.42), no gene assigned.
- CO2 + H+ + Succinyl-CoA + Reducedferredoxin <-> CoA + 2-Oxoglutarate + Oxidizedferredoxin in the cytosol. 2-oxoglutarate synthase (rev) (EC 1.2.7.3), no gene assigned.
- NADH + 2-Oxoglutarate + H+ -> NAD + 2-Hydroxyglutarate in the cytosol. rxn11732 (EC 1.1.1.95), no gene assigned.
- NADP + H+ + Reducedferredoxin <-> NADPH + Oxidizedferredoxin in the cytosol. Ferredoxin:NADP+ oxidoreductase (EC 1.18.1.2), no gene assigned.
- CoA + 2-Oxobutyrate + Oxidizedferredoxin <-> CO2 + H+ + Propionyl-CoA + Reducedferredoxin in the cytosol. 2-oxobutanoate:ferredoxin 2-oxidoreductase (CoA-propionylating) (EC 1.2.7.1, 1.2.7.2), no gene assigned.
- CO2 + H+ + S-2-(Indol-3-yl)acetyl-CoA + Reducedferredoxin -> CoA + Indolepyruvate + Oxidizedferredoxin in the cytosol. 3-(indol-3-yl)pyruvate:ferredoxin oxidoreductase (EC 1.2.7.8), no gene assigned.
- Pyruvate + H+ + Protein N-pros-phosphohistidine -> Phosphoenolpyruvate + Protein histidine in the cytosol. Phosphoenolpyruvate:protein-L-histidine N-pros-phosphotransferase (EC 2.7.3.9), no gene assigned.
- Pyruvate + TTP <-> Phosphoenolpyruvate + dTDP in the cytosol. rxn90005 (EC 2.7.1.40), no gene assigned.
- CoA + Pyruvate + FMN + H+ -> CO2 + Acetyl-CoA + FMNH2 in the cytosol. PDH2 (EC 1.2.7.1), no gene assigned.
- 5-10-Methylenetetrahydrofolate + dUMP + FMNH2 <-> FMN + Tetrahydrofolate + dTMP in the cytosol. TMDSf (EC 2.1.1.45), no gene assigned.
- NAD + Tetrahydrofolate -> NADH + 3 H+ + Folate in the cytosol. 5,6,7,8-Tetrahydrofolate:NAD+ oxidoreductase (EC 1.5.1.3), no gene assigned.
- NADP + Tetrahydrofolate -> NADPH + 3 H+ + Folate in the cytosol. 5,6,7,8-Tetrahydrofolate:NADP+ oxidoreductase (EC 1.5.1.3), no gene assigned.
- Tetrahydrofolate + S-aminomethyldihydrolipoamide <-> NH3 + 5-10-Methylenetetrahydrofolate + Dihydrolipoamide in the cytosol. glycine-cleavage system (lipoamide) irreversible, mitochondrial (EC 2.1.2.10), no gene assigned.
- 5-10-Methylenetetrahydrofolate + FADH2 <-> FAD + 5-Methyltetrahydrofolate in the cytosol. 5-Methyltetrahyfrofolate:(acceptor) oxidoreductase (EC 1.5.1.20, 1.7.99.5), no gene assigned.
- NAD + Dihydrolipoamide <-> NADH + H+ + Lipoamide in the cytosol. Dihydrolipoamide:NAD+ oxidoreductase (EC 1.8.1.4), no gene assigned.
- 4-oxalcitromalate <-> Pyruvate + Oxaloacetate in the cytosol. 4-oxalcitromalate aldolase (EC 4.1.3.17), no gene assigned.
- 2-Oxobutyrate + 2-Hydroxyethyl-ThPP -> TPP + 2-Aceto-2-hydroxybutanoate in the cytosol. (S)-2-Aceto-2-hydroxybutanoate pyruvate-lyase (carboxylating) (EC 2.2.1.6), no gene assigned.
- Phosphate + N-D-Ribosylpyrimidine <-> Pyrimidine + Ribose 1-phosphate in the cytosol. Pyrimidine-nucleoside:orthophosphate alpha-D-ribosyltransferase (EC 2.4.2.2), no gene assigned.
- Phosphate + H+ + Nebularine <-> Purine + Ribose 1-phosphate in the cytosol. Purine nucleoside:orthophosphate ribosyltransferase (EC 2.4.2.1), no gene assigned.
- NADPH + H+ + 5-Dehydroshikimate -> NADP + Shikimate in the cytosol. Shikimate:NADP+ 5-oxidoreductase (EC 1.1.1.25), no gene assigned.
- H2O + L-Arabinono-1,5-lactone -> H+ + L-Arabinonate in the cytosol. L-Arabinono-1,5-lactone lactonohydrolase (EC 3.1.1.17), no gene assigned.
- CTP + N-Acylneuraminate -> PPi + CMP-N-acylneuraminate in the cytosol. CTP:N-acylneuraminate cytidylyltransferase (EC 2.7.7.43), no gene assigned.
- H2O + 3-Lysolecithin -> Carboxylic acid + H+ + Glycerophosphocholine in the cytosol. 2-Acyl-sn-glycero-3-phosphocholine acylhydrolase (EC 3.1.1.5), no gene assigned.
- H2O + D-O-Phosphoserine -> Phosphate + H+ + D-Serine in the cytosol. D-O-Phosphoserine phosphohydrolase (EC 3.1.3.3), no gene assigned.
- dTDPglucose <-> dTDP-galactose in the cytosol. dTDPglucose 4-epimerase (EC 5.1.3.2), no gene assigned.
- 2-Oxo-3-hydroxyisovalerate -> ALCTT in the cytosol. 2-Acetolactate methylmutase (EC 5.4.99.3, 1.1.1.86), no gene assigned.
- H2O + 3'-Ribonucleotide -> Phosphate + H+ + Ribonucleoside in the cytosol. 3'-Ribonucleotide phosphohydrolase (EC 3.1.3.6), no gene assigned.
- (2R,3S)-2,3-Dimethylmalate <-> H2O + Dimethylmaleic acid in the cytosol. (2R,3S)-2,3-dimethylmalate hydro-lyase (dimethylmaleate-forming) (EC 4.2.1.85), no gene assigned.
- H2O + 2',3'-Cyclic nucleotide -> Nucleoside 3'-phosphate in the cytosol. Nucleoside-2',3'-cyclic-phosphate 3'-nucleotidohydrolase (EC 3.1.4.16), no gene assigned.
- H2O + Galactosylglycerol -> Glycerol + Galactose in the cytosol. Galactosylglycerol galactohydrolase (EC 3.2.1.23), no gene assigned.
- 2 S-Adenosyl-L-methionine + 2 H+ + Uroporphyrin III <-> 2 S-Adenosyl-homocysteine + Sirohydrochlorin in the cytosol. S-Adenosyl-L-methionine:uroporphyrin-III C-methyltransferase (EC 2.1.1.107), no gene assigned.
- 2 S-Adenosyl-L-methionine + UroporphyrinogenIII <-> 2 S-Adenosyl-homocysteine + 4 H+ + Sirohydrochlorin in the cytosol. uroporphyrinogen methyltransferase (EC 2.1.1.107), no gene assigned.
- Fe2+ + Sirohydrochlorin <-> 2 H+ + Siroheme in the cytosol. sirohydrochlorin ferrochelatase, no gene assigned.
- H2O + Digalactosylceramide -> Galactose + Cerebroside in the cytosol. Digalactosylceramide galactohydrolase (EC 3.2.1.22), no gene assigned.
- H2O + N-Acetylmuramoyl-Ala <-> L-Alanine + N-Acetyl-D-muramoate in the cytosol. N-Acetylmuramoyl-Ala amidohydrolase (EC 3.5.1.28), no gene assigned.
- H2O + N-Acetylmuramoyl-Ala <-> L-Alanine + N-Acetylmuramate in the cytosol. N-Acetylmuramoyl-Ala amidohydrolase (EC 3.5.1.28), no gene assigned.
- H2O + 4-Methylumbelliferyl acetate -> Acetate + H+ + Hymecromone in the cytosol. 4-Methylumbelliferyl-acetate acylhydrolase (EC 3.1.1.56), no gene assigned.
- H2O + Globoside -> N-Acetyl-D-chondrosamine + Trihexosylceramide in the cytosol. Trihexosylceramide N-acetylhexosaminohydrolase (EC 3.2.1.52), no gene assigned.
- 3-Phospho-D-erythronate <-> H2O + Phosphoenol-4-deoxy-3-tetrulosonate in the cytosol. 3-Phospho-D-erythronate hydro-lyase (EC 4.2.1.11), no gene assigned.
- NADP + Phosphate + L-Glutamate1-semialdehyde <-> NADPH + L-Glutamyl 1-phosphate in the cytosol. (S)-4-Amino-5-oxopentanoate:NADP+ 5-oxidoreductase (EC 1.2.1.41), no gene assigned.
- H2O + 1-Alkenylglycerophosphocholine -> H+ + Glycerophosphocholine + Alkenate in the cytosol. 1-(1-Alkenyl)-sn-glycero-3-phosphocholine acylhydrolase (EC 3.1.1.5), no gene assigned.
- H2O + ATP + Selenomethionine <-> Phosphate + PPi + Se-Adenosylselenomethionine in the cytosol. ATP:L-methione S-adenosyltransferase (EC 2.5.1.6), no gene assigned.
- NADPH + H+ + GDP-4-oxo-L-rhamnose -> NADP + GDP-L-rhamnose in the cytosol. dTDP-6-deoxy-L-mannose:NADP+ 4-oxidoreductase (EC 1.1.1.133), no gene assigned.
- H2O + Se-Adenosylselenohomocysteine <-> Adenosine + Selenohomocysteine in the cytosol. Se-Adenosylselenohomocysteine hydrolase (EC 3.3.1.1), no gene assigned.
- 2 H2O + 4 H+ + Bilirubin-bisglucuronoside -> 2 Glucuronate + D-Urobilinogen in the cytosol. Bilirubin beta-diglucuronide glucuronosohydrolase (EC 3.2.1.31), no gene assigned.
- 2 H2O + 6 H+ + Bilirubin-bisglucuronoside + Donor <-> 2 Glucuronate + D-Urobilinogen + Oxidized donor in the cytosol. Bilirubin beta-diglucuronide glucuronosohydrolase (EC 1.-.-.-, 3.2.1.31), no gene assigned.
- ATP + NH3 + Undecaprenyl-diphospho-N-acetylmuramoyl--N-acetylglucosamine-L-ala-D-glu-meso-2-6-diaminopimeloyl-D-ala-D-ala -> ADP + Phosphate + H+ + Undecaprenyl-diphospho-N-acetylmuramoyl-(N-acetylglucosamine)-L-alanyl-D-glutaminyl-meso-2,6-diaminopimeloyl-D-alanyl-D-alanine in the cytosol. Undecaprenyl-diphospho-N-acetylmuramoyl-(N-acetylglucosamine)- (EC 6.3.1.2), no gene assigned.
- H2O + GA1 -> Galactose + GA2 in the cytosol. Gal-beta1->3GalNAc-beta1->4Gal-beta1->4Glc-beta1->1'Cer (EC 3.2.1.23), no gene assigned.
- H2O + GA2 -> N-Acetyl-D-chondrosamine + LacCer in the cytosol. beta-D-Galactosyl-1,4-beta-D-glucosylceramide (EC 3.2.1.52), no gene assigned.
- H2O + GQ1 -> Neu5Ac + GT1b in the cytosol. Acylneuraminyl hydrolase (EC 3.2.1.18), no gene assigned.
- H2O + GT1b -> Neu5Ac + GD1b in the cytosol. rxn03467 (EC 3.2.1.18), no gene assigned.
- Isopentenyldiphosphate + all-trans-Hexaprenyl diphosphate -> PPi + all-trans-Heptaprenyl diphosphate in the cytosol. trans-hexaprenyltranstransferase (EC 2.5.1.30), no gene assigned.
- Undecaprenylphosphate + UDP-N-acetylmuramoyl-L-alanyl-D-glutamyl-L-lysyl-D-alanyl-D-alanine <-> UMP + N-acetylmuramoyl-L-alanyl-D-glutamyl-L-lysyl-D-alanyl-D-alanine-diphosphoundecaprenol in the cytosol. UDPMurAc(oyl-L-Ala-D-gamma-Glu-L-Lys-D-Ala-D-Ala):undecaprenyl- (EC 2.7.8.13), no gene assigned.
- UDP-N-acetylglucosamine + N-acetylmuramoyl-L-alanyl-D-glutamyl-L-lysyl-D-alanyl-D-alanine-diphosphoundecaprenol <-> UDP + Undecaprenyl-diphospho-N-acetylmuramoyl-(N-acetylglucosamine)-L-alanyl-D-glutamyl-L-lysyl-D-alanyl-D-alanine in the cytosol. UDP-N-acetylglucosamine-N-acetylmuramyl-(pentapeptide)pyrophosphoryl-undecaprenol N-acetylglucosamine transferase (EC 2.4.1.227), no gene assigned.
- ATP + NH3 + Undecaprenyl-diphospho-N-acetylmuramoyl-(N-acetylglucosamine)-L-alanyl-D-glutamyl-L-lysyl-D-alanyl-D-alanine -> ADP + Phosphate + H+ + Undecaprenyl-diphospho-N-acetylmuramoyl-(N-acetylglucosamine)-L-alanyl-D-glutaminyl-L-lysyl-D-alanyl-D-alanine in the cytosol. Undecaprenyl-diphospho-N-acetylmuramoyl-(N-acetylglucosamine)- (EC 6.3.1.2), no gene assigned.
- NADP + (S)-3-Sulfolactate <-> NADPH + H+ + 3-Sulfopyruvate in the cytosol. (R)-2-Hydroxyacid:NADP+ oxidoreductase (EC 1.1.1.272), no gene assigned.
- NADH + H+ + 3-Sulfopyruvate <-> NAD + 3-Sulfolactate in the cytosol. 3-sulfolactate:NAD+ oxidoreductase (EC 1.1.1.272), no gene assigned.
- NADH + 2 O2 + 2 NO -> NAD + H+ + 2 Nitrate in the cytosol. nitric oxide, NAD(P)H2:oxygen oxidoreductase (EC 1.14.12.17), no gene assigned.
- NADPH + 2 O2 + 2 NO -> NADP + H+ + 2 Nitrate in the cytosol. nitric oxide, NADPH2:oxygen oxidoreductase (EC 1.14.12.17), no gene assigned.
- S-Adenosyl-L-methionine + trans-Aconitate -> S-Adenosyl-homocysteine + (E)-3-(Methoxycarbonyl)pent-2-enedioate in the cytosol. S-adenosyl-L-methionine:(E)-prop-1-ene-1,2,3-tricarboxylate (EC 2.1.1.144), no gene assigned.
- H2O + O2 + Sarcosine -> H2O2 + Glyoxalate + Methanamine in the cytosol. sarcosine:oxygen oxidoreductase (deaminating) (EC 1.4.3.19), no gene assigned.
- H2O + O2 + N-Ethylglycine -> H2O2 + Glyoxalate + Ethylamine in the cytosol. N-ethylglycine:oxygen oxidoreductase (deaminating) (EC 1.4.3.19), no gene assigned.
- NADPH + H+ + GDP-4-keto-6-L-deoxygalactose -> NADP + GDP-L-fucose in the cytosol. rxn04866 (EC 1.1.1.271), no gene assigned.
- GDP-L-fucose + beta-D-Galactosyl-R <-> GDP + alpha-L-Fucosyl-1,2-beta-D-galactosyl-R in the cytosol. GDP-L-fucose:beta-D-galactosyl-R 2-fucosyltransferase (EC 2.4.1.69), no gene assigned.
- NADH + H+ + L-Sorbose -> NAD + L-Iditol in the cytosol. L-iditol:NAD+ 2-oxidoreductase (EC 1.1.1.14), no gene assigned.
- NADPH + H+ + CoA-disulfide -> NADP + 2 CoA in the cytosol. CoA:NADP+ oxidoreductase (EC 1.8.1.14), no gene assigned.
- Isopentenyldiphosphate + all trans Decaprenyl diphosphate -> PPi + Bactoprenyl diphosphate in the cytosol. di-trans,poly-cis-decaprenyl-diphosphate:isopentenyl-diphosphate (EC 2.5.1.31), no gene assigned.
- Undecaprenyl-diphospho-N-acetylmuramoyl--N-acetylglucosamine-L-ala-D-glu-meso-2-6-diaminopimeloyl-D-ala-D-ala + two linked disacharide pentapeptide murein units (uncrosslinked, middle of chain) <-> Bactoprenyl diphosphate + three linked disacharide pentapeptide murein units (uncrosslinked, middle of chain) in the cytosol. murein polymerizing transglycosylase 2 (three linked units), no gene assigned.
- three linked disacharide pentapeptide murein units (uncrosslinked, middle of chain) <-> 2 D-Alanine + three disacharide linked murein units (pentapeptide crosslinked tetrapeptide (A2pm->D-ala) tetrapeptide corsslinked tetrapeptide (A2pm->D-ala)) (middle of chain) in the cytosol. murein crosslinking transpeptidase 1A:(A2pm->D-ala) (periplasm), no gene assigned.
- H2O + O2 + D-Alanine -> NH3 + Pyruvate + H2O2 in the cytosol. D-alanine:oxygen oxidoreductase (deaminating) (EC 1.4.3.3, 1.4.3.19), no gene assigned.
- H2O + two disacharide linked murein units, pentapeptide crosslinked tetrapeptide (A2pm->D-ala) (middle of chain) <-> D-Alanine + two disacharide linked murein units, tetrapeptide corsslinked tetrapeptide (A2pm->D-ala) (middle of chain) in the cytosol. murein D,D-carboxypeptidase (murein5px4p) (periplasm) (EC 3.4.16.4), no gene assigned.
- H2O + three disacharide linked murein units (pentapeptide crosslinked tetrapeptide (A2pm->D-ala) tetrapeptide corsslinked tetrapeptide (A2pm->D-ala)) (middle of chain) <-> D-Alanine + three disacharide linked murein units (tetrapeptide crosslinked tetrapeptide (A2pm->D-ala) & tetrapeptide corsslinked tetrapeptide (A2pm->D-ala)) (middle of chain) in the cytosol. murein D,D-carboxypeptidase (murein5px4px4p) (periplasm) (EC 3.4.16.4), no gene assigned.
- H2O + two linked disacharide pentapeptide murein units (uncrosslinked, middle of chain) <-> D-Alanine + two linked disacharide pentapeptide and tetrapeptide murein units (uncrosslinked, middle of chain) in the cytosol. murein D,D-carboxypeptidase (murein5p5p) (periplasm) (EC 3.4.16.4), no gene assigned.
- H2O + two linked disacharide pentapeptide and tetrapeptide murein units (uncrosslinked, middle of chain) <-> D-Alanine + two linked disacharide tetrapeptide murein units (uncrosslinked, middle of chain) in the cytosol. murein D,D-carboxypeptidase (murein5p4p) (periplasm) (EC 3.4.16.4), no gene assigned.
- H2O + two linked disacharide pentapeptide and tripeptide murein units (uncrosslinked, middle of chain) <-> D-Alanine + two linked disacharide tetrapeptide and tripeptide murein units (uncrosslinked, middle of chain) in the cytosol. murein D,D-carboxypeptidase (murein5p3p) (periplasm) (EC 3.4.16.4), no gene assigned.
- H2O + two disacharide linked murein units, tripeptide crosslinked tetrapeptide (A2pm->D-ala) (middle of chain) <-> two linked disacharide tetrapeptide and tripeptide murein units (uncrosslinked, middle of chain) in the cytosol. murein D,D-endopeptidase (murein3px4p) (periplasm), no gene assigned.
- H2O + two disacharide linked murein units, pentapeptide crosslinked tetrapeptide (A2pm->D-ala) (middle of chain) <-> two linked disacharide pentapeptide and tetrapeptide murein units (uncrosslinked, middle of chain) in the cytosol. murein D,D-endopeptidase (murein5px4p) (periplasm), no gene assigned.
- H2O + 5'-Ribonucleotide -> Phosphate + H+ + Ribonucleoside in the cytosol. 5'-ribonucleotide phosphohydrolase (EC 3.1.3.5), no gene assigned.
- APS + trdrd -> AMP + Sulfite + trdox in the cytosol. APSPTi (EC 1.8.4.10), no gene assigned.
- 10 NADPH + 14 H+ + 5 Malonyl-CoA + Isobutyryl-CoA -> 4 H2O + 10 NADP + 6 CoA + 5 CO2 + fa1 in the cytosol. KAS1 (EC 2.3.1.41), no gene assigned.
- ATP + CoA + H+ + fa1 -> PPi + AMP + fa1coa in the cytosol. FACOAL140(ISO) (EC 6.2.1.3), no gene assigned.
- ATP + CoA + H+ + fa1 -> PPi + AMP + Iso-C14:0 CoA in the cytosol. fatty-acid--CoA ligase (Iso-C14:0) (EC 6.2.1.3), no gene assigned.
- 12 NADPH + 17 H+ + 6 Malonyl-CoA + Isovaleryl-CoA -> 5 H2O + 12 NADP + 7 CoA + 6 CO2 + fa11 in the cytosol. KAS11 (EC 2.3.1.41), no gene assigned.
- ATP + CoA + H+ + fa11 -> PPi + AMP + fa11coa in the cytosol. FACOAL170(ISO) (EC 6.2.1.3), no gene assigned.
- ATP + CoA + H+ + fa11 -> PPi + AMP + Iso-C17:0 CoA in the cytosol. fatty-acid--CoA ligase (Iso-C17:0) (EC 6.2.1.3), no gene assigned.
- 12 NADPH + 17 H+ + 6 Malonyl-CoA + 2-Methylbutyryl-CoA -> 5 H2O + 12 NADP + 7 CoA + 6 CO2 + fa12 in the cytosol. KAS12 (EC 2.3.1.41), no gene assigned.
- ATP + CoA + H+ + fa12 -> PPi + AMP + fa12coa in the cytosol. FACOAL170(anteiso) (EC 6.2.1.3), no gene assigned.
- ATP + CoA + H+ + fa12 -> PPi + AMP + Anteiso-C17:0 CoA in the cytosol. fatty-acid--CoA ligase (anteiso-C17:0) (EC 6.2.1.3), no gene assigned.
- 10 NADPH + 14 H+ + 5 Malonyl-CoA + Isovaleryl-CoA -> 4 H2O + 10 NADP + 6 CoA + 5 CO2 + fa3 in the cytosol. KAS3 (EC 2.3.1.41), no gene assigned.
- ATP + CoA + H+ + fa3 -> PPi + AMP + fa3coa in the cytosol. FACOAL150(ISO) (EC 6.2.1.3), no gene assigned.
- ATP + CoA + H+ + fa3 -> PPi + AMP + Iso-C15:0 CoA in the cytosol. fatty-acid--CoA ligase (Iso-C15:0) (EC 6.2.1.3), no gene assigned.
- 10 NADPH + 14 H+ + 5 Malonyl-CoA + 2-Methylbutyryl-CoA -> 4 H2O + 10 NADP + 6 CoA + 5 CO2 + fa4 in the cytosol. KAS4 (EC 2.3.1.41), no gene assigned.
- ATP + CoA + H+ + fa4 -> PPi + AMP + fa4coa in the cytosol. FACOAL150(anteiso) (EC 6.2.1.3), no gene assigned.
- ATP + CoA + H+ + fa4 -> PPi + AMP + Anteiso-C15:0 CoA in the cytosol. fatty-acid--CoA ligase (anteiso-C15:0) (EC 6.2.1.3), no gene assigned.
- 12 NADPH + 17 H+ + 6 Malonyl-CoA + Isobutyryl-CoA -> 5 H2O + 12 NADP + 7 CoA + 6 CO2 + fa6 in the cytosol. KAS6 (EC 2.3.1.41), no gene assigned.
- ATP + CoA + H+ + fa6 -> PPi + AMP + fa6coa in the cytosol. FACOAL160(ISO) (EC 6.2.1.3), no gene assigned.
- ATP + CoA + H+ + fa6 -> PPi + AMP + Iso-C16:0 CoA in the cytosol. fatty-acid--CoA ligase (Iso-C16:0) (EC 6.2.1.3), no gene assigned.
- H2S2O3 + O-Acetyl-L-serine + trdrd -> Acetate + Sulfite + L-Cysteine + trdox in the cytosol. cysteine synthase (Thiosulfate) (EC 4.2.99.8, 2.5.1.47, 2.5.1.49), no gene assigned.
- CTP + L-Cysteine + 4-phosphopantothenate -> Phosphate + H+ + CDP + (R)-4'-Phosphopantothenoyl-L-cysteine in the cytosol. phosphopantothenate-cysteine ligase (EC 6.3.2.5), no gene assigned.
- H2O + Phosphate monoester -> Phosphate + Alcohol + H+ in the cytosol. Orthophosphoric-monoester phosphohydrolase (alkaline optimum) (EC 3.1.3.1, 3.1.3.2), no gene assigned.
- H2O + Carboxylic ester -> Carboxylic acid + Alcohol + H+ in the cytosol. Carboxylic-ester hydrolase (EC 3.1.1.1), no gene assigned.
- 2 S-Adenosyl-L-methionine + S + Dethiobiotin -> 2 L-Methionine + BIOT + 2 5'-Deoxyadenosine in the cytosol. Dethiobiotin:sulfur sulfurtransferase (EC 2.8.1.6), no gene assigned.
- S-Adenosyl-L-methionine + Dihydroflavodoxin + [Formate C-acetyltransferase]-glycine <-> L-Methionine + 5'-Deoxyadenosine + Flavodoxin semiquinone + [Formate C-acetyltransferase]-glycin-2-yl radical in the cytosol. Formate acetyltransferase-glycine (EC 1.97.1.4), no gene assigned.
- 2 NADH + H+ + L-Histidine -> H2O + 2 NAD + L-Histidinal in the cytosol. L-Histidinal:NAD+ oxidoreductase (EC 1.1.1.23), no gene assigned.
- 2 H2O + Lecithin -> 2 Carboxylic acid + 2 H+ + Glycerophosphocholine in the cytosol. 2-Lysophosphatidylcholine acylhydrolase (EC 3.1.1.5), no gene assigned.
- O2 + (S)-2-Hydroxyacid -> H2O2 + 2-Oxo acid in the cytosol. (S)-2-Hydroxy-acid:oxygen 2-oxidoreductase (EC 1.1.3.15), no gene assigned.
- NADH + NH3 + 2-Oxo acid -> H2O + NAD + alpha-Amino acid in the cytosol. rxn05778 (EC 1.4.1.1, 1.4.1.2, 1.4.1.3, 1.4.1.4, 1.4.1.5, 1.4.1.7, 1.4.1.8, 1.4.1.9, 1.4.1.10, 1.4.1.12, 1.4.1.15, 1.4.1.19, 1.4.1.20), no gene assigned.
- NADPH + NH3 + 2-Oxo acid -> H2O + NADP + alpha-Amino acid in the cytosol. rxn05779 (EC 1.4.1.1, 1.4.1.2, 1.4.1.3, 1.4.1.4, 1.4.1.5, 1.4.1.7, 1.4.1.8, 1.4.1.9, 1.4.1.10, 1.4.1.12, 1.4.1.15, 1.4.1.19, 1.4.1.20), no gene assigned.
- Ornithine + 2-Oxo acid <-> H+ + L-Glutamate5-semialdehyde + L-Amino acid in the cytosol. L-Ornithine:2-oxo-acid aminotransferase (EC 2.6.1.13), no gene assigned.
- NADH + L-Glutamyl 5-phosphate <-> NAD + Phosphate + L-Glutamate5-semialdehyde in the cytosol. glutamate-5-semialdehyde dehydrogenase (EC 1.2.1.41), no gene assigned.
- H2O + Triglyceride -> Carboxylic acid + H+ + 1,2-Diacyl-sn-glycerol in the cytosol. triacylglycerol acylhydrolase (EC 3.1.1.3, 3.1.1.34, 3.1.1.79), no gene assigned.
- H2O + 1,2-Diacyl-sn-glycerol -> Carboxylic acid + H+ + 2-Glyceride in the cytosol. 1,2-Diacyl-sn-glycerol acylhydrolase (EC 3.1.1.3), no gene assigned.
- 1-Phosphatidyl-myo-inositol <-> D-myo-Inositol 1,2-cyclic phosphate + 1,2-Diacyl-sn-glycerol in the cytosol. 1-Phosphatidyl-D-myo-inositol inositolphosphohydrolase (EC 4.6.1.13), no gene assigned.
- NADH + H+ + trans-2,3-Dehydroacyl-[acyl-carrier protein] -> NAD + Acyl-[acyl-carrier protein] in the cytosol. acyl-[acyl-carrier-protein]:NAD+ oxidoreductase (EC 1.3.1.9), no gene assigned.
- NADH + H+ + Q -> NAD + QH2 in the cytosol. NADH:ubiquinone oxidoreductase (EC 1.6.5.3), no gene assigned.
- H2O + Protein tyrosine phosphate -> Phosphate + H+ + Protein tyrosine in the cytosol. Protein-tyrosine-phosphate phosphohydrolase (EC 3.1.3.48), no gene assigned.
- H2O + Protein glutamine -> NH3 + Protein glutamate in the cytosol. Protein glutamine amidohydrolase (EC 3.5.1.44), no gene assigned.
- ATP + N-Acyl-D-mannosamine -> ADP + N-Acyl-D-mannosamine 6-phosphate in the cytosol. ATP:N-acyl-D-mannosamine 6-phosphotransferase (EC 2.7.1.60), no gene assigned.
- N-Acyl-D-mannosamine 6-phosphate <-> N-Acyl-D-glucosamine 6-phosphate in the cytosol. N-Acyl-D-glucosamine 6-phosphate 2-epimerase (EC 5.1.3.9), no gene assigned.
- S-Adenosyl-L-methionine + DNA adenine -> S-Adenosyl-homocysteine + H+ + DNA 6-methylaminopurine in the cytosol. rxn06285 (EC 2.1.1.72), no gene assigned.
- tRNA uridine -> tRNA pseudouridine in the cytosol. tRNA-uridine uracilmutase (EC 5.4.99.12), no gene assigned.
- H2O + alpha-L-Fucoside -> Alcohol + L-Fucose in the cytosol. alpha-L-fucoside fucohydrolase (EC 3.2.1.51), no gene assigned.
- H2O + ADP-D-ribosyl-[dinitrogen reductase] <-> ADP-D-ribose + [Dinitrogen reductase] in the cytosol. ADP-D-ribosyl-[dinitrogen reductase] ADPribosylhydrolase (EC 3.2.2.24), no gene assigned.
- H2O + GM3 -> Neu5Ac + LacCer in the cytosol. rxn06394 (EC 3.2.1.18), no gene assigned.
- Base Q + tRNA guanine -> H+ + Guanine + tRNA queuine in the cytosol. tRNA-guanine:queuine tRNA-ribosyltransferase (EC 2.4.2.29), no gene assigned.
- H2O + Monoamide of a dicarboxylic acid -> NH3 + Dicarboxylate in the cytosol. Monoamide of a dicarboxylic acid amidohydrolase (EC 3.5.1.3), no gene assigned.
- NAD + Protein dithiol -> NADH + H+ + Protein disulfide in the cytosol. NADH:protein-disulfide oxidoreductase (EC 1.8.1.8), no gene assigned.
- NADP + Protein dithiol <-> NADPH + H+ + Protein disulfide in the cytosol. NADPH:protein-disulfide oxidoreductase (EC 1.8.1.8), no gene assigned.
- H2O + S-(2-Hydroxyacyl)glutathione -> GSH + 2-Hydroxy carboxylate in the cytosol. S-(2-Hydroxyacyl)glutathione hydrolase (EC 3.1.2.6), no gene assigned.
- H2O + N-Substituted aminoacyl-tRNA -> H+ + tRNA + N-Substituted amino acid in the cytosol. Aminoacyl-tRNA aminoacylhydrolase (EC 3.1.1.29), no gene assigned.
- trdrd + Ribonucleoside diphosphate -> H2O + 2'-Deoxyribonucleoside diphosphate + trdox in the cytosol. 2'-Deoxyribonucleoside diphosphate:oxidized-thioredoxin (EC 1.17.4.1), no gene assigned.
- Ribonucleoside triphosphate + trdrd -> H2O + 2'-Deoxyribonucleoside triphosphate + trdox in the cytosol. 2'-Deoxyribonucleoside triphosphate:oxydized-thioredoxin (EC 1.17.4.2), no gene assigned.
- H2O + DGDG -> Galactose + MGDG in the cytosol. Digalactosyl-diacylglycerol galactohydrolase (EC 3.2.1.22), no gene assigned.
- H2O + GD1a -> Neu5Ac + GM1 in the cytosol. rxn06760 (EC 3.2.1.18), no gene assigned.
- H2O + GM1 -> Galactose + GM2 in the cytosol. D-Galactosyl-N-acetyl-D-galactosaminyl-(N-acetylneuraminyl)-D- (EC 3.2.1.23), no gene assigned.